Organism: Nocardioides euryhalodurans. Proteins placed by automatic annotation (unreviewed entries).

Sub-pathway: L-glutamate 5-semialdehyde from L-glutamate
Step 1 of 2: glutamate 5-kinase (EC 2.7.2.11). Genes: proB (EXE57_17945, A0A4V1BEA6)
  L-glutamate + ATP = L-glutamyl 5-phosphate + ADP [RHEA:14877]
Step 2 of 2: glutamate-5-semialdehyde dehydrogenase (EC 1.2.1.41). Genes: proA (EXE57_04840, A0A4P7GIC1)
  L-glutamate 5-semialdehyde + phosphate + NADP(+) = L-glutamyl 5-phosphate + NADPH + H(+) [RHEA:19541]

Sub-pathway: L-proline from L-glutamate 5-semialdehyde
Step 1 of 1: pyrroline-5-carboxylate reductase (EC 1.5.1.2). Genes: proC (EXE57_09805, A0A4P7GQU2)
  L-proline + NADP(+) = (S)-1-pyrroline-5-carboxylate + NADPH + 2 H(+) [RHEA:14109]
  L-proline + NAD(+) = (S)-1-pyrroline-5-carboxylate + NADH + 2 H(+) [RHEA:14105]

Not placed at a step:
Other members. Genes: rocD (EXE57_14055, A0A4P7GML2)

Pathway: L-proline biosynthesis (amino-acid biosynthesis) in Nocardioides euryhalodurans.
